RNA degradation - Pusillibacter faecalis
KEGG pathway pfaa03018
Organism: Pusillibacter faecalis (Prokaryotes > Bacteria > Clostridia > Pusillibacter)
Projected from a reference pathway through KEGG orthologs, so not all of it need apply to this organism.
Class: Genetic Information Processing > Folding, sorting and degradation

Genes
* eno (MM59RIKEN_17160): enolase [K01689; EC 4.2.1.11]
* pnp_1 (MM59RIKEN_13940): polyribonucleotide nucleotidyltransferase [K00962; EC 2.7.7.8]
* MM59RIKEN_17970: hypothetical protein [K05592; EC 5.6.2.7]
* recQ (MM59RIKEN_24650): ATP-dependent DNA helicase RecQ [K03654; EC 5.6.2.4]
* rny (MM59RIKEN_07050): ribonuclease Y [K18682; EC 3.1.-.-]
* rnj (MM59RIKEN_15440): ribonuclease J [K12574; EC 3.1.-.-]
* pfkA (MM59RIKEN_04360): ATP-dependent 6-phosphofructokinase [K00850; EC 2.7.1.11]
* dnaK (MM59RIKEN_12130): chaperone protein DnaK [K04043]
* groL (MM59RIKEN_15520): 60 kDa chaperonin [K04077; EC 5.6.1.7]
* hfq (MM59RIKEN_15040): RNA-binding protein Hfq [K03666]
* ppk (MM59RIKEN_22040): polyphosphate kinase [K00937; EC 2.7.4.1]
